Organism: Davidia involucrata
Source: MapMan bin assignment (PLAZA 5.0)

Genes assigned to this bin (104):
Dinv00883, Dinv00884, Dinv00885, Dinv03953, Dinv04049, Dinv04184, Dinv04185, Dinv04187, Dinv04188, Dinv04189, Dinv04190, Dinv04414, Dinv04446, Dinv05086, Dinv05192, Dinv05397, Dinv05836, Dinv06257, Dinv06258, Dinv07112, Dinv07860, Dinv08434, Dinv08437, Dinv09866, Dinv10105,
Dinv10311, Dinv10898, Dinv11104, Dinv12141, Dinv12841, Dinv13311, Dinv13537, Dinv14780, Dinv15188, Dinv15189, Dinv15861, Dinv16681, Dinv16913, Dinv17023, Dinv17024, Dinv17025, Dinv17026, Dinv17027, Dinv18434, Dinv18499, Dinv18551, Dinv18612, Dinv19029, Dinv19584, Dinv19631,
Dinv19885, Dinv20434, Dinv20435, Dinv21621, Dinv22321, Dinv22390, Dinv25640, Dinv25791, Dinv25848, Dinv26030, Dinv26228, Dinv26809, Dinv26911, Dinv26931, Dinv27339, Dinv28039, Dinv28215, Dinv28398, Dinv30074, Dinv31497, Dinv32054, Dinv32071, Dinv33121, Dinv33315, Dinv34911,
Dinv35238, Dinv35588, Dinv36201, Dinv36583, Dinv37163, Dinv37685, Dinv39005, Dinv39128, Dinv39959, Dinv39979, Dinv40391, Dinv40834, Dinv41140, Dinv41554, Dinv41686, Dinv42971, Dinv42972, Dinv42973, Dinv42974, Dinv42975, Dinv43124, Dinv43125, Dinv43126, Dinv43127, Dinv43128,
Dinv43675, Dinv44121, Dinv44294, Dinv44295

MapMan bin: RNA biosynthesis > transcriptional regulation > transcription factor (GRAS)
Identifier: 15.5.12
Parent bin: RNA biosynthesis > transcriptional regulation
